Organism: Avicennia marina
Source: MapMan bin assignment (PLAZA 5.0)

Genes assigned to this bin (1):
- MSTRG.12788

MapMan bin: Protein homeostasis > ubiquitin-proteasome system > ubiquitin-fold protein conjugation > Cullin-based ubiquitylation complexes > CUL4-DDB1 E3 ubiquitin ligase complexes > COP10-DET1 module > E2 conjugating enzyme variant component COP10
Identifier: 19.2.2.8.3.3.1
Parent bin: Protein homeostasis > ubiquitin-proteasome system > ubiquitin-fold protein conjugation > Cullin-based ubiquitylation complexes > CUL4-DDB1 E3 ubiquitin ligase complexes > COP10-DET1 module
